Lipid metabolism > galactolipid and sulfolipid biosynthesis
Saccharum spontaneum, MapMan bin assignment (PLAZA 5.0)

Identifier: 5.3
Parent bin: Lipid metabolism
Child terms with annotated genes: Lipid metabolism > galactolipid and sulfolipid biosynthesis > phosphatidate phosphatase (6); Lipid metabolism > galactolipid and sulfolipid biosynthesis > monogalactosyldiacylglycerol synthase (MGD) (11); Lipid metabolism > galactolipid and sulfolipid biosynthesis > digalactosyldiacylglycerol synthase (DGD) (14); Lipid metabolism > galactolipid and sulfolipid biosynthesis > galactolipid galactosyltransferase (SFR2) (3); Lipid metabolism > galactolipid and sulfolipid biosynthesis > UDP-sulfoquinovose synthase (7); Lipid metabolism > galactolipid and sulfolipid biosynthesis > UDP-sulfoquinovose:DAG sulfoquinovosyltransferase (11)

Lipid metabolism > galactolipid and sulfolipid biosynthesis > phosphatidate phosphatase (6):
Sspon.06G0017190-1A, Sspon.06G0017190-2C, Sspon.07G0006200-1A, Sspon.07G0006200-2B, Sspon.07G0006200-3C, Sspon.07G0006200-4D

Lipid metabolism > galactolipid and sulfolipid biosynthesis > monogalactosyldiacylglycerol synthase (MGD) (11):
- Sspon.06G0001570-2B
- Sspon.06G0001570-3D
- Sspon.06G0001570-1A
- Sspon.02G0014480-3C
- Sspon.02G0014480-1A
- Sspon.04G0001350-1A
- Sspon.04G0001350-3C
- Sspon.04G0001350-2B
- Sspon.04G0001350-4D
- Sspon.02G0014480-4D
- Sspon.02G0014480-2B

Lipid metabolism > galactolipid and sulfolipid biosynthesis > digalactosyldiacylglycerol synthase (DGD) (14):
Sspon.01G0006240-2B, Sspon.04G0010670-1A, Sspon.01G0036040-2D, Sspon.01G0051730-1C, Sspon.05G0018970-3C, Sspon.05G0011700-3C, Sspon.05G0018970-1A, Sspon.05G0018970-4D, Sspon.04G0010670-2C, Sspon.05G0018970-2B, Sspon.01G0006240-1A, Sspon.05G0011700-1A, Sspon.01G0036040-1B, Sspon.05G0011700-2B

Lipid metabolism > galactolipid and sulfolipid biosynthesis > galactolipid galactosyltransferase (SFR2) (3):
Sspon.06G0027450-1B, Sspon.06G0027450-1P, Sspon.06G0027450-2C

Lipid metabolism > galactolipid and sulfolipid biosynthesis > UDP-sulfoquinovose synthase (7):
- Sspon.01G0024940-1A
- Sspon.01G0024940-2B
- Sspon.01G0024940-3D
- Sspon.01G0061010-1D
- Sspon.01G0061020-1D
- Sspon.07G0024200-1B
- Sspon.07G0024200-2D

Lipid metabolism > galactolipid and sulfolipid biosynthesis > UDP-sulfoquinovose:DAG sulfoquinovosyltransferase (11):
Sspon.04G0013840-3C, Sspon.03G0044420-1C, Sspon.04G0013840-2B, Sspon.03G0035900-1P, Sspon.04G0013840-1A, Sspon.03G0035900-2C, Sspon.03G0035900-3D, Sspon.01G0007080-2B, Sspon.03G0035900-1B, Sspon.04G0013840-4D, Sspon.01G0007080-1A
